Organism: Caldicellulosiruptor saccharolyticus DSM 8903. Proteins placed by automatic annotation (unreviewed entries).

Sub-pathway: L-threonine from L-aspartate
Step 1 of 5: aspartate kinase (EC 2.7.2.4). Genes: Csac_0991 (A4XI70), Csac_1581 (A4XJT8)
  L-aspartate + ATP = 4-phospho-L-aspartate + ADP [RHEA:23776]
Step 2 of 5: aspartate-semialdehyde dehydrogenase (EC 1.2.1.11). Genes: asd (Csac_1584, A4XJU1)
  L-aspartate 4-semialdehyde + phosphate + NADP(+) = 4-phospho-L-aspartate + NADPH + H(+) [RHEA:24284]
Step 3 of 5: homoserine dehydrogenase (EC 1.1.1.3). Genes: Csac_0993 (A4XI72)
  L-homoserine + NADP(+) = L-aspartate 4-semialdehyde + NADPH + H(+) [RHEA:15761]

Pathway: L-threonine biosynthesis (amino-acid biosynthesis) in Caldicellulosiruptor saccharolyticus DSM 8903.
